CAMLG: predicted functional interactions
Reactome functional interaction network. Organism: Homo sapiens.

CAMLG has a predicted functional interaction (classifier score) with TNFRSF13B (0.91).